AGORA2 Lactobacillus intestinalis ERR2221123: Vitamin B2 metabolism
Organism: Lactobacillus intestinalis ERR2221123
8 reactions and 9 genes.
Reactions are grouped by the subsystem they have in other AGORA2 strains.

- 2,5-Diamino-6-hydroxy-4-(5-phosphoribosylamino)-pyrimidine + H2O + H+ => 5-Amino-6-(5-phosphoribosylamino)uracil + Ammonium in the cytoplasm. diaminohydroxyphosphoribosylaminopyrimidine deaminase (EC 3.5.4.26), encoded by ERR2221123.contigs.RAST.CDS.1390 and ERR2221123.contigs.RAST.CDS.1390.
- 5-Amino-6-(5-phosphoribosylamino)uracil + H+ + NADPH => 5-Amino-6-(5-phosphoribitylamino)uracil + NADP+ in the cytoplasm. 5-amino-6-(5-phosphoribosylamino)uracil reductase (EC 1.1.1.193), encoded by ERR2221123.contigs.RAST.CDS.1390.
- 4 Fe2+ + 4 H+ + O2 => 4 Fe3+ + 2 H2O in the cytoplasm. Ferroxidase (EC 1.16.3.1), encoded by ERR2221123.contigs.RAST.CDS.1182 or ERR2221123.contigs.RAST.CDS.1057.
- ATP + GTP => AMP + Guanosine 3-diphosphate 5-triphosphate + H+ in the cytoplasm. GTP diphosphokinase (EC 2.7.6.5), encoded by ERR2221123.contigs.RAST.CDS.140 or ERR2221123.contigs.RAST.CDS.1199 or ERR2221123.contigs.RAST.CDS.338.
- H2O + NMN => phosphate + N-Ribosylnicotinamide in the cytoplasm. 5-Nucleotidase (dTMP) (EC 3.1.3.35, 3.1.3.5, 3.1.3.89), encoded by ERR2221123.contigs.RAST.CDS.1590.
- ATP + Riboflavin => ADP + FMN + H+ in the cytoplasm. Riboflavin Kinase (EC 2.7.1.26), encoded by ERR2221123.contigs.RAST.CDS.1337 and ERR2221123.contigs.RAST.CDS.1337.
- ATP + FMN + H+ => FAD + Diphosphate in the cytoplasm. FMN Adenylyltransferase (EC 2.7.7.2), encoded by ERR2221123.contigs.RAST.CDS.1337 and ERR2221123.contigs.RAST.CDS.1337.
- 4-(1-D-Ribitylamino)-5-aminouracil + 3,4-dihydroxy-2-butanone 4-phosphate => 6,7-Dimethyl-8-(1-D-ribityl)lumazine + 2 H2O + phosphate in the cytoplasm. riboflavin synthase (EC 2.5.1.9), encoded by ERR2221123.contigs.RAST.CDS.1571.